# RNA biosynthesis > RNA polymerase III-dependent transcription > TATA-box-binding protein (TBP)

Organism: Oryza brachyantha
Source: MapMan bin assignment (PLAZA 5.0)

Genes assigned to this bin (3):
- LOC102704405 (TATA-binding protein 2)
- OB03G33310
- OB10G18440

Identifier: 15.4.1
Parent bin: RNA biosynthesis > RNA polymerase III-dependent transcription
